Polynucleobacter sp. AP-Elch-400A-B2

Carbohydrate-active enzymes of this genome, by CAZy family (locus or protein name [GenBank protein]).
Taxonomy ID: 2576930
Lineage: cellular organisms; Bacteria; Pseudomonadati; Pseudomonadota; Betaproteobacteria; Burkholderiales; Burkholderiaceae; Polynucleobacter; unclassified Polynucleobacter
Glycoside Hydrolases (GH) in 7 proteins; GlycosylTransferases (GT) in 33 proteins; Carbohydrate Esterases (CE) in 1 proteins; Carbohydrate-Binding Modules (CBM) in 1 proteins

GH3
  FD977_07900 (NagZ) [QWE24179.1]
GH23
  FD977_10275 [QWE24614.1]
  FD977_04320 [QWE25725.1]
  FD977_01905 [QWE25039.1]
GH33
  FD977_03515 [QWE25707.1]
GH102
  FD977_00800 [QWE24834.1]
GH103
  FD977_08165 [QWE24230.1]
GT2
  FD977_01295 [QWE24923.1]
  FD977_01605 [QWE24982.1]
  FD977_07790 [QWE24159.1]
  FD977_02925 [QWE25232.1]
  FD977_01610 [QWE24983.1]
  FD977_01570 [QWE24975.1]
  FD977_01700 [QWE25000.1]
  FD977_03690 [QWE25372.1]
  FD977_02920 [QWE25231.1]
  FD977_03340 [QWE25308.1]
  FD977_01545 [QWE24970.1]
GT4
  FD977_01675 [QWE24995.1]
  FD977_01640 [QWE24989.1]
  FD977_04460 [QWE25500.1]
  FD977_02560 [QWE25700.1]
  FD977_01290 [QWE24922.1]
GT9
  FD977_09400 (WaaF) [QWE24454.1]
  FD977_06810 [QWE23983.1]
  FD977_01320 (WaaC) [QWE24927.1]
  FD977_02915 [QWE25230.1]
GT19
  FD977_07215 (LpxB) [QWE24059.1]
GT26
  FD977_01560 [QWE24973.1]
GT28
  FD977_00885 (MurG) [QWE24850.1]
GT30
  FD977_09285 [QWE24433.1]
GT41
  FD977_02835 [QWE25215.1]
GT51
  FD977_01135 (MtgA) [QWE24894.1]
  FD977_00495 [QWE24776.1]
GT83
  FD977_07780 [QWE24157.1]
GT104
  FD977_07890 (EarP) [QWE24177.1]
GT119
  FD977_00880 (FtsW) [QWE24849.1]
  FD977_10405 (RodA) [QWE24638.1]
GT121
  FD977_01285 [QWE24921.1]
GTnc
  FD977_01345 (fragment) [QWE24932.1]
CE11
  FD977_00920 [QWE24857.1]
CBM50
  FD977_06225 [QWE23875.1]